Cholesterol metabolism in Flavobacterium frigidarium
Subsystem of Flavobacterium_frigidarium_S12_bc09_testmultiplegenomes (TheMEMOLab/SalmonMicrobialGenomeAtlas_SMGA), a genome-scale metabolic model of Flavobacterium frigidarium. It holds 5 reactions and 3 genes.

1. Dimethylallyltranstransferase (DMATT), EC 2.5.1.1
   Dimethylallyl diphosphate + Isopentenyl diphosphate → Geranyl diphosphate + Diphosphate  (cytosol)

2. Geranyltranstransferase (GRTT), EC 2.5.1.10
   Geranyl diphosphate + Isopentenyl diphosphate → Farnesyl diphosphate + Diphosphate  (cytosol)

3. Farnesyltranstransferase (FRTT), EC 2.5.1.29
   Farnesyl diphosphate + Isopentenyl diphosphate → 2-trans,6-trans,10-trans-geranylgeranyl diphosphate(3-) + Diphosphate  (cytosol)
   Genes: Flavobacterium_frigidarium_S12_bc09__testmultiplegenomes.RAST.CDS.3077

4. Farnesyltranstransferase (Trans, Trans, Cis-Geranylgeranyl Diphosphate-Generating) (FT), EC 2.5.1.-
   Farnesyl diphosphate + Isopentenyl diphosphate → Diphosphate + trans,trans,cis-Geranylgeranyl diphosphate  (cytosol)
   Genes: Flavobacterium_frigidarium_S12_bc09__testmultiplegenomes.RAST.CDS.420

5. (R)-Mevalonate:NADP+ Oxidoreductase (Coa Acylating) (r0488)
   CoA + (R)-mevalonate + 2 NADP+ ⇌ 2 H+ + Hydroxymethylglutaryl-CoA + 2 NADPH  (cytosol)
   Genes: Flavobacterium_frigidarium_S12_bc09__testmultiplegenomes.RAST.CDS.2865